Ascorbate and aldarate metabolism - Arachidicoccus ginsenosidivorans
KEGG pathway agi00053
Organism: Arachidicoccus ginsenosidivorans (Prokaryotes > Bacteria > Bacteroidota > Arachidicoccus)
Genes are placed on KEGG's reference pathway by orthology. The organism may not use every step.
Class: Metabolism > Carbohydrate metabolism

## Reactions
* UDP-glucose => UDP-glucuronate. UDP-glucose + H2O + 2 NAD+ <=> UDP-glucuronate + 2 NADH + 2 H+ (R00286, EC 1.1.1.22). Catalysed by UDPglucose 6-dehydrogenase: FSB73_15905.
* beta-D-Glucuronoside => D-Glucuronate. H2O + beta-D-Glucuronoside <=> D-Glucuronate + Alcohol (R01478, EC 3.2.1.31). Catalysed by beta-glucuronidase: FSB73_19090.
* L-Gulonate <=> L-Gulono-1,4-lactone. L-Gulono-1,4-lactone + H2O <=> L-Gulonate (R02933, EC 3.1.1.17). Catalysed by gluconolactonase: FSB73_08780.
* L-Ribulose 5-phosphate <=> D-Xylulose 5-phosphate (R05850, EC 5.1.3.4). Catalysed by L-ribulose-5-phosphate 4-epimerase: FSB73_05575.
* L-Galactose => L-Galactono-1,4-lactone. L-Galactose + NAD+ <=> L-Galactono-1,4-lactone + NADH + H+ (R07675, EC 1.1.1.122). Catalysed by D-threo-aldose 1-dehydrogenase: FSB73_22600, FSB73_02100.
* 2,5-Dioxopentanoate <=> 2-Oxoglutarate. 2,5-Dioxopentanoate + NADP+ + H2O <=> 2-Oxoglutarate + NADPH + H+ (R00264, EC 1.2.1.26). Catalysed by 2,5-dioxopentanoate dehydrogenase: FSB73_05595.
* L-Galactonate => D-Tagaturonate. L-Galactonate + NAD+ <=> D-Tagaturonate + NADH + H+ (R12146, EC 1.1.1.414). Catalysed by L-galactonate 5-dehydrogenase: FSB73_11745.
